A KEGG organism pathway
Organism: Candidatus Promineifilum breve (Prokaryotes > Bacteria > Chloroflexota > Promineifilum)
Derived from the reference map by orthology, which does not show that the pathway is active here.

Reactions
* Taurine => 5-L-Glutamyl-taurine. (5-L-Glutamyl)-peptide + Taurine <=> Peptide + 5-L-Glutamyl-taurine (R01687, EC 2.3.2.2). Catalysed by gamma-glutamyltranspeptidase / glutathione hydrolase: CFX0092_A3657, ggt (CFX0092_A2221).
* L-Alanine <=> Pyruvate. L-Alanine + NAD+ + H2O <=> Pyruvate + Ammonia + NADH + H+ (R00396, EC 1.4.1.1). Catalysed by alanine dehydrogenase: ald (CFX0092_A0461), ald (CFX0092_A3591).

This pathway is Taurine and hypotaurine metabolism - Candidatus Promineifilum breve.
KEGG pathway pbf00430
Class: Metabolism > Metabolism of other amino acids
